Organism: Williamwhitmania taraxaci. Proteins placed by automatic annotation (unreviewed entries).

Sub-pathway: acetyl-CoA from acetate
Step 1 of 2: acetate kinase (EC 2.7.2.1). Genes: ackA (SAMN05216323_101119, A0A1G6HI33)
  acetate + ATP = acetyl phosphate + ADP [RHEA:11352]

Pathway: acetyl-CoA biosynthesis (metabolic intermediate biosynthesis) in Williamwhitmania taraxaci.
